Pentose phosphate pathway - Rhizorhabdus wittichii RW1
KEGG pathway swi00030
Organism: Rhizorhabdus wittichii RW1 (Prokaryotes > Bacteria > Alphaproteobacteria > Rhizorhabdus)
Genes are placed on KEGG's reference pathway by orthology. The organism may not use every step.
Class: Metabolism > Carbohydrate metabolism

The pentose phosphate pathway is a process of glucose turnover that produces NADPH as reducing equivalents and pentoses as essential parts of nucleotides. There are two different phases in the pathway. One is irreversible oxidative phase in which glucose-6P is converted to ribulose-5P by oxidative decarboxylation, and NADPH is generated. The other is reversible non-oxidative phase in which phosphorylated sugars are interconverted to generate xylulose-5P, ribulose-5P, and ribose-5P. Phosphoribosyl pyrophosphate (PRPP) formed from ribose-5P is an activated compound used in the biosynthesis of histidine and purine/pyrimidine nucleotides. This pathway map also shows the Entner-Doudoroff pathway where 6-P-gluconate is dehydrated and then cleaved into pyruvate and glyceraldehyde-3P.

[Pentose phosphate pathway, non-oxidative phase, fructose-6P => ribose-5P (module M00007, complete in this genome)]
(1) D-Fructose 6-phosphate + D-Glyceraldehyde 3-phosphate <=> D-Erythrose 4-phosphate + D-Xylulose 5-phosphate (R01067, EC 2.2.1.1). Catalysed by transketolase: Swit_2601.
(2) D-Erythrose 4-phosphate + D-Fructose 6-phosphate <=> Sedoheptulose 7-phosphate + D-Glyceraldehyde 3-phosphate. Sedoheptulose 7-phosphate + D-Glyceraldehyde 3-phosphate <=> D-Erythrose 4-phosphate + D-Fructose 6-phosphate (R08575, EC 2.2.1.2). Catalysed by transaldolase: Swit_0219.
(3) Sedoheptulose 7-phosphate + D-Glyceraldehyde 3-phosphate <=> D-Ribose 5-phosphate + D-Xylulose 5-phosphate (R01641, EC 2.2.1.1). Catalysed by transketolase: Swit_2601.
(4) D-Xylulose 5-phosphate <=> D-Ribulose 5-phosphate. D-Ribulose 5-phosphate <=> D-Xylulose 5-phosphate (R01529, EC 5.1.3.1). Catalysed by ribulose-phosphate 3-epimerase: Swit_1941.
(5) D-Ribulose 5-phosphate <=> D-Ribose 5-phosphate. D-Ribose 5-phosphate <=> D-Ribulose 5-phosphate (R01056, EC 5.3.1.6). Catalysed by ribose 5-phosphate isomerase B: Swit_1130.

[Entner-Doudoroff pathway, glucose-6P => glyceraldehyde-3P + pyruvate (module M00008, complete in this genome)]
(1) beta-D-Glucose 6-phosphate => D-Glucono-1,5-lactone 6-phosphate. beta-D-Glucose 6-phosphate + NADP+ <=> D-Glucono-1,5-lactone 6-phosphate + NADPH + H+ (R02736, EC 1.1.1.363, 1.1.1.49). Catalysed by glucose-6-phosphate 1-dehydrogenase: Swit_1623, Swit_2887.
(2) D-Glucono-1,5-lactone 6-phosphate => 6-Phospho-D-gluconate. D-Glucono-1,5-lactone 6-phosphate + H2O <=> 6-Phospho-D-gluconate (R02035, EC 3.1.1.31). Catalysed by 6-phosphogluconolactonase: Swit_2888.
(3) 6-Phospho-D-gluconate => 2-Dehydro-3-deoxy-6-phospho-D-gluconate. 6-Phospho-D-gluconate <=> 2-Dehydro-3-deoxy-6-phospho-D-gluconate + H2O (R02036, EC 4.2.1.12). Catalysed by phosphogluconate dehydratase: Swit_1624, Swit_1727.
(4) 2-Dehydro-3-deoxy-6-phospho-D-gluconate <=> D-Glyceraldehyde 3-phosphate + Pyruvate (R05605, EC 4.1.2.14). Catalysed by 2-dehydro-3-deoxyphosphogluconate aldolase / (4S)-4-hydroxy-2-oxoglutarate aldolase: Swit_1626, Swit_1883.

[Pentose phosphate pathway (Pentose phosphate cycle) (module M00004, partly present)]
(1) beta-D-Glucose 6-phosphate => D-Glucono-1,5-lactone 6-phosphate. Reaction R02736 (Swit_1623, Swit_2887), as in step 1 of module M00008. Alternatively: beta-D-Glucose 6-phosphate + NAD+ <=> D-Glucono-1,5-lactone 6-phosphate + NADH + H+ (R10907, EC 1.1.1.363). Catalysed by glucose-6-phosphate 1-dehydrogenase: Swit_1623, Swit_2887.
(2) D-Glucono-1,5-lactone 6-phosphate => 6-Phospho-D-gluconate. Reaction R02035 (Swit_2888), as in step 2 of module M00008.
(3) 6-Phospho-D-gluconate => D-Ribulose 5-phosphate. Reaction R01528 or R10221. No gene is listed for this step.
(4) D-Ribulose 5-phosphate <=> D-Xylulose 5-phosphate. Reaction R01529 (Swit_1941), as in step 4 of module M00007.
(5) From the product of step 3: D-Ribulose 5-phosphate <=> D-Ribose 5-phosphate. Reaction R01056 (Swit_1130), as in step 5 of module M00007.
(6) D-Ribose 5-phosphate + D-Xylulose 5-phosphate <=> Sedoheptulose 7-phosphate + D-Glyceraldehyde 3-phosphate. Reaction R01641 (Swit_2601), as in step 3 of module M00007.
(7) Sedoheptulose 7-phosphate + D-Glyceraldehyde 3-phosphate <=> D-Erythrose 4-phosphate + D-Fructose 6-phosphate. Reaction R08575 (Swit_0219), as in step 2 of module M00007.
(8) D-Erythrose 4-phosphate + D-Xylulose 5-phosphate <=> D-Fructose 6-phosphate + D-Glyceraldehyde 3-phosphate. Reaction R01067 (Swit_2601), as in step 1 of module M00007.
(9) D-Fructose 6-phosphate <=> alpha-D-Glucose 6-phosphate. alpha-D-Glucose 6-phosphate <=> D-Fructose 6-phosphate (R13199, EC 5.3.1.9). Catalysed by glucose-6-phosphate isomerase: Swit_2723.
(10) alpha-D-Glucose 6-phosphate <=> beta-D-Glucose 6-phosphate (R02739, EC 5.3.1.9). Catalysed by glucose-6-phosphate isomerase: Swit_2723.

[Further reactions]
* D-Fructose 6-phosphate => D-Fructose 1,6-bisphosphate. ATP + D-Fructose 6-phosphate <=> ADP + D-Fructose 1,6-bisphosphate (R00756, EC 2.7.1.11). Catalysed by ATP-dependent phosphofructokinase / diphosphate-dependent phosphofructokinase: Swit_3015.
* D-Fructose 1,6-bisphosphate <=> D-Glyceraldehyde 3-phosphate. D-Fructose 1,6-bisphosphate <=> Glycerone phosphate + D-Glyceraldehyde 3-phosphate (R01068, EC 4.1.2.13). Catalysed by fructose-bisphosphate aldolase, class I: Swit_2606.
* D-Ribose 5-phosphate <=> 5-Phospho-alpha-D-ribose 1-diphosphate. ATP + D-Ribose 5-phosphate <=> AMP + 5-Phospho-alpha-D-ribose 1-diphosphate (R01049, EC 2.7.6.1). Catalysed by ribose-phosphate pyrophosphokinase: Swit_2438.
* 2-Dehydro-3-deoxy-D-gluconate => 2-Dehydro-3-deoxy-6-phospho-D-gluconate. ATP + 2-Dehydro-3-deoxy-D-gluconate <=> ADP + 2-Dehydro-3-deoxy-6-phospho-D-gluconate (R01541, EC 2.7.1.45). Catalysed by 2-dehydro-3-deoxygluconokinase: Swit_1699, Swit_1890.
* D-Fructose 6-phosphate <=> D-Fructose 1,6-bisphosphate. Diphosphate + D-Fructose 6-phosphate <=> Orthophosphate + D-Fructose 1,6-bisphosphate (R00764, EC 2.7.1.90). Catalysed by ATP-dependent phosphofructokinase / diphosphate-dependent phosphofructokinase: Swit_3015.
* D-Fructose 1,6-bisphosphate => D-Fructose 6-phosphate. D-Fructose 1,6-bisphosphate + H2O <=> D-Fructose 6-phosphate + Orthophosphate (R00762, EC 3.1.3.11). Catalysed by fructose-1,6-bisphosphatase II / sedoheptulose-1,7-bisphosphatase: Swit_4732.
* alpha-D-Glucose 6-phosphate <=> beta-D-Fructose 6-phosphate (R02740, EC 5.3.1.9). Catalysed by glucose-6-phosphate isomerase: Swit_2723.
* alpha-D-Ribose 1-phosphate <=> D-Ribose 5-phosphate (R01057, EC 5.4.2.2). Catalysed by phosphoglucomutase: Swit_0539.
* beta-D-Glucose <=> D-Glucono-1,5-lactone. beta-D-Glucose + NAD+ <=> D-Glucono-1,5-lactone + NADH + H+ (R01520, EC 1.1.1.47). Catalysed by glucose 1-dehydrogenase: Swit_0697.
* beta-D-Glucose <=> D-Glucono-1,5-lactone. beta-D-Glucose + NADP+ <=> D-Glucono-1,5-lactone + NADPH + H+ (R01521, EC 1.1.1.47). Catalysed by glucose 1-dehydrogenase: Swit_0697.
* D-Glucose => D-Glucono-1,5-lactone. D-Glucose + Ubiquinone <=> D-Glucono-1,5-lactone + Ubiquinol (R06620, EC 1.1.5.2). Catalysed by quinoprotein glucose dehydrogenase: Swit_1054, Swit_1900, Swit_1961, Swit_2024.

[Compounds on the reference map, across all species]
Pyruvate; D-Glucose; D-Fructose 6-phosphate; D-Ribose 5-phosphate; D-Glyceraldehyde 3-phosphate; 5-Phospho-alpha-D-ribose 1-diphosphate; D-Ribose; 3-Phospho-D-glycerate; D-Glucono-1,5-lactone; D-Ribulose 5-phosphate; 2-Dehydro-3-deoxy-D-gluconate; beta-D-Glucose; D-Xylulose 5-phosphate; D-Gluconic acid; D-Glycerate; D-Erythrose 4-phosphate; 6-Phospho-D-gluconate; D-Fructose 1,6-bisphosphate; D-Glyceraldehyde; alpha-D-Ribose 1-phosphate; 2-Phospho-D-glycerate; alpha-D-Glucose 6-phosphate; 2-Deoxy-D-ribose 1-phosphate; 2-Deoxy-D-ribose 5-phosphate; D-Ribose 1,5-bisphosphate; beta-D-Glucose 6-phosphate; D-Ribulose 1,5-bisphosphate; 6-Phospho-2-dehydro-D-gluconate; D-Glucono-1,5-lactone 6-phosphate; Deoxyribose; Sedoheptulose; 2-Amino-2-deoxy-D-gluconate; 2-Dehydro-3-deoxy-6-phospho-D-gluconate; Sedoheptulose 7-phosphate; D-arabino-Hex-3-ulose 6-phosphate; 2-Keto-D-gluconic acid; D-Glucosaminate-6-phosphate

[Modules complete in this genome]
* Glucuronate degradation, glucuronate => pyruvate + glyceraldehyde-3P (M00061)
* PRPP biosynthesis, ribose-5P => PRPP (M00005)
* Pentose phosphate pathway, non-oxidative phase, fructose-6P => ribose-5P (M00007)
* Entner-Doudoroff pathway, glucose-6P => glyceraldehyde-3P + pyruvate (M00008)

[Related pathways]
* Glycolysis / Gluconeogenesis; Pentose and glucuronate interconversions; Galactose metabolism; Purine metabolism; Pyrimidine metabolism; Histidine metabolism; Glyoxylate and dicarboxylate metabolism; Vitamin B6 metabolism
